DUMP biosynthesis in Hoskinsella hominis

Class: Pyrimidine metabolism. Proteins placed by automatic annotation (unreviewed entries).

Sub-pathway: dUMP from dCTP
Step 1 of 1: dCTP deaminase (dUMP-forming) (EC 3.5.4.30). Genes: dcd (H9Q80_17930, A0A7G9GMR6)
  dCTP + 2 H2O = dUMP + NH4(+) + diphosphate [RHEA:19205]
